A KEGG organism pathway
Organism: Bradyrhizobium japonicum E109 (Prokaryotes > Bacteria > Alphaproteobacteria > Bradyrhizobium)
Genes are placed on KEGG's reference pathway by orthology. The organism may not use every step.

Reaction sequence 1:
(1) Acetyl-CoA <=> Acetyl phosphate. Acetyl-CoA + Orthophosphate <=> CoA + Acetyl phosphate (R00230, EC 2.3.1.8). Catalysed by phosphate acetyltransferase: RN69_25110.
(2) Acetyl phosphate <=> Acetate. ATP + Acetate <=> ADP + Acetyl phosphate (R00315, EC 2.7.2.1). Catalysed by acetate kinase: RN69_25115, RN69_16490, RN69_35440.

Further reactions:
  L-Glutamate => 2-Oxoglutarate. L-Glutamate + NAD+ + H2O <=> 2-Oxoglutarate + Ammonia + NADH + H+ (R00243, EC 1.4.1.2). Catalysed by glutamate dehydrogenase: RN69_06035.
  Taurine => 5-L-Glutamyl-taurine. (5-L-Glutamyl)-peptide + Taurine <=> Peptide + 5-L-Glutamyl-taurine (R01687, EC 2.3.2.2). Catalysed by gamma-glutamyltranspeptidase / glutathione hydrolase: RN69_36980, RN69_16455, RN69_42730, ggt (RN69_02700), RN69_03755, RN69_33465, RN69_36040, ggt (RN69_11040).
  L-Alanine <=> Pyruvate. L-Alanine + NAD+ + H2O <=> Pyruvate + Ammonia + NADH + H+ (R00396, EC 1.4.1.1). Catalysed by alanine dehydrogenase: RN69_31870, RN69_39255.

Name of this pathway: Taurine and hypotaurine metabolism - Bradyrhizobium japonicum E109
KEGG pathway bjp00430
Class: Metabolism > Metabolism of other amino acids

Modules complete in this genome:
  Phosphate acetyltransferase-acetate kinase pathway, acetyl-CoA => acetate (M00579)
